Organism: Fusarium poae. Proteins placed by automatic annotation (unreviewed entries).

Sub-pathway: phosphatidylethanolamine from CDP-diacylglycerol
Step 1 of 2: CDP-diacylglycerol--serine O-phosphatidyltransferase (EC 2.7.8.8). Genes: FPOA_08506 (A0A1B8ANS0)
  a CDP-1,2-diacyl-sn-glycerol + L-serine = a 1,2-diacyl-sn-glycero-3-phospho-L-serine + CMP + H(+) [RHEA:16913]
Step 2 of 2: phosphatidylserine decarboxylase (EC 4.1.1.65). Genes: PSD1 (FPOA_01885, A0A1B8B5E3), PSD2 (FPOA_02937, A0A1B8B8G6)
  a 1,2-diacyl-sn-glycero-3-phospho-L-serine + H(+) = a 1,2-diacyl-sn-glycero-3-phosphoethanolamine + CO2 [RHEA:20828]

Not placed at a step:
Other members. Genes: FPOA_06445 (A0A1B8AZQ4)

Pathway: phosphatidylethanolamine biosynthesis (phospholipid metabolism) in Fusarium poae.
